Organism: Penicillium griseofulvum. Proteins placed by automatic annotation (unreviewed entries).

Sub-pathway: alpha-D-mannose 1-phosphate from D-fructose 6-phosphate
Step 1 of 2: mannose-6-phosphate isomerase (EC 5.3.1.8). Genes: PGRI_029750 (A0A135LJG0), PGRI_007590 (A0A135LXL2)
  D-mannose 6-phosphate = D-fructose 6-phosphate [RHEA:12356]
Step 2 of 2: phosphomannomutase (EC 5.4.2.8). Genes: PGRI_042760 (A0A135L8T4)
  alpha-D-mannose 1-phosphate = D-mannose 6-phosphate [RHEA:11140]

Sub-pathway: GDP-alpha-D-mannose from alpha-D-mannose 1-phosphate (GTP route)
Step 1 of 1: mannose-1-phosphate guanylyltransferase (EC 2.7.7.13). Genes: PGRI_064160 (A0A135LPE9)
  alpha-D-mannose 1-phosphate + GTP + H(+) = GDP-alpha-D-mannose + diphosphate [RHEA:15229]

Pathway: GDP-alpha-D-mannose biosynthesis (nucleotide-sugar biosynthesis) in Penicillium griseofulvum.
